Histidine metabolism in Brenneria goodwinii OBR1
Subsystem of EMBL GEMs Brenneria goodwinii OBR1, a genome-scale metabolic model of Brenneria goodwinii OBR1. It holds 12 reactions and 12 genes.
The model file names no subsystems; reactions are grouped by the subsystem or pathway that their identifiers have in BiGG, VMH, KEGG or MetaCyc, so a group may be only a fragment of its pathway.

- Allantoate + H2O <-> (-)-Ureidoglycolate + Urea in the cytosol. Allantoate amidinohydrolase  reversible (EC 3.5.3.4), encoded by WP_048639663.1.
- H2O + N-Formyl-L-glutamate -> Formate + L-Glutamate + 2 H+ in the cytosol. N-Formyl-L-glutamate amidohydrolase (EC 3.5.1.68), encoded by hutG [WP_048639997_1].
- L-Glutamate + 3-(Imidazol-4-yl)-2-oxopropyl phosphate -> 2-Oxoglutarate + L-Histidinol phosphate in the cytosol. Histidinol-phosphate transaminase (EC 2.6.1.9), encoded by hisC [WP_048639202_1] or WP_048639411.1.
- H2O + L-Histidinol phosphate -> L-Histidinol + Phosphate in the cytosol. Histidinol-phosphatase (EC 3.1.3.15), encoded by WP_048639203.1.
- H2O + L-Histidinol + 2 NAD+ -> 3 H+ + L-Histidine + 2 NADH in the cytosol. Histidinol dehydrogenase (EC 1.1.1.23), encoded by WP_048639201.1.
- ATP + Alpha-D-Ribose 5-phosphate <-> AMP + H+ + 5-Phospho-alpha-D-ribose 1-diphosphate in the cytosol. Phosphoribosylpyrophosphate synthetase (EC 2.7.6.1), encoded by WP_048638860.1.
- ATP + 5-Phospho-alpha-D-ribose 1-diphosphate -> Diphosphate + 1-(5-Phosphoribosyl)-ATP in the cytosol. ATP phosphoribosyltransferase (EC 2.4.2.17), encoded by hisG [WP_048639200_1].
- H2O + 1-(5-Phosphoribosyl)-ATP -> H+ + Diphosphate + 1-(5-Phosphoribosyl)-AMP in the cytosol. Phosphoribosyl-ATP pyrophosphatase (EC 3.6.1.31), encoded by hisIE [WP_048639977_1].
- H2O + 1-(5-Phosphoribosyl)-AMP -> 1-(5-Phosphoribosyl)-5-[(5-phosphoribosylamino)methylideneamino]imidazole-4-carboxamide in the cytosol. Phosphoribosyl-AMP cyclohydrolase (EC 3.5.4.19), encoded by hisIE [WP_048639977_1].
- 1-(5-Phosphoribosyl)-5-[(5-phosphoribosylamino)methylideneamino]imidazole-4-carboxamide <-> 5-[(5-phospho-1-deoxyribulos-1-ylamino)methylideneamino]-1-(5-phosphoribosyl)imidazole-4-carboxamide in the cytosol. 1-(5-phosphoribosyl)-5-[(5-phosphoribosylamino)methylideneamino)imidazole-4-carboxamide isomerase (EC 5.3.1.16), encoded by WP_048639205.1.
- L-Glutamine + 5-[(5-phospho-1-deoxyribulos-1-ylamino)methylideneamino]-1-(5-phosphoribosyl)imidazole-4-carboxamide -> 5-Amino-1-(5-Phospho-D-ribosyl)imidazole-4-carboxamide + D-erythro-1-(Imidazol-4-yl)glycerol 3-phosphate + L-Glutamate + H+ in the cytosol. Imidazole-glycerol-3-phosphate synthase (EC 4.1.3.-), encoded by hisH [WP_048639204_1] and hisF [WP_048639206_1].
- D-erythro-1-(Imidazol-4-yl)glycerol 3-phosphate -> H2O + 3-(Imidazol-4-yl)-2-oxopropyl phosphate in the cytosol. Imidazoleglycerol-phosphate dehydratase (EC 4.2.1.19), encoded by WP_048639203.1.

Genes: WP_048639663.1, hisG, WP_048639201.1, WP_048639203.1, hisC, WP_048639411.1, hisH, hisF, hutG, hisIE, WP_048639205.1, WP_048638860.1